Organism: Mus musculus
Source: Rat Genome Database disease ontology annotations
Evidence codes: ISO sequence orthology

Genes annotated directly (1):
- Ccno (cyclin O): ISO from OMIM; ISO from ClinVar PMID:24747639

Disease: primary ciliary dyskinesia 29
A primary ciliary dyskinesia that is characterized by autosomal recessive inheritance with oligocilia and early childhood onset of recurrent respiratory infections, and has material basis in homozygous or compound heterozygous mutation in the CCNO gene on chromosome 5p15.
Identifier: DOID:0110600
Synonyms: CCNO-RELATED CONDITION; CILD29; primary ciliary dyskinesia 29, without situs inversus
Parent terms: is a primary ciliary dyskinesia
